MapMan bin: Amino acid metabolism > biosynthesis > glutamate family > glutamate-derived amino acids > arginine > argininosuccinate lyase
Species: Trifolium pratense
Database: MapMan bin assignment (PLAZA 5.0)
Identifier: 4.1.1.1.2.4
Parent bin: Amino acid metabolism > biosynthesis > glutamate family > glutamate-derived amino acids > arginine

Genes assigned to this bin (1):
- TPR.G6303
